Phosphatidylglycerol biosynthesis in Ophiocordyceps unilateralis

Class: Phospholipid metabolism. Proteins placed by automatic annotation (unreviewed entries).

Sub-pathway: phosphatidylglycerol from CDP-diacylglycerol
Step 1 of 2: CDP-diacylglycerol--glycerol-3-phosphate 1-phosphatidyltransferase (EC 2.7.8.5). Genes: XA68_11743 (A0A2A9PEF2), XA68_11744 (A0A2A9PGC7)
  a CDP-1,2-diacyl-sn-glycerol + sn-glycerol 3-phosphate = a 1,2-diacyl-sn-glycero-3-phospho-(1'-sn-glycero-3'-phosphate) + CMP + H(+) [RHEA:12593]
